Organism: Streptomyces tubercidicus. Proteins placed by automatic annotation (unreviewed entries).

Member: aldose 1-epimerase (EC 5.1.3.3). Genes: Stube_47260 (A0A640UVH8)
  alpha-D-glucose = beta-D-glucose [RHEA:10264]

Pathway: hexose metabolism (carbohydrate metabolism) in Streptomyces tubercidicus.
